Pyruvate oxidation in Mycoplasmoides genitalium G37 G-37

Genome GCF_000027325.1 (Mycoplasmota); 3 of 10 orthologous groups present.

- AcoB, Pyruvate/2-oxoglutarate/acetoin dehydrogenase complex, dehydrogenase (E1) component, beta subunit (COG0022; EC 1.2.4.1): MG_RS01620 (WP_009885905.1, 326 aa)
  N(6)-[(R)-lipoyl]-L-lysyl-[protein] + pyruvate + H(+) = N(6)-[(R)-S(8)-acetyldihydrolipoyl]-L-lysyl-[protein] + CO2
- AceF, Pyruvate/2-oxoglutarate dehydrogenase complex, dihydrolipoamide acyltransferase (E2) component (COG0508; EC 2.3.1.12): MG_RS01615 (WP_009885904.1, 384 aa)
  N(6)-[(R)-dihydrolipoyl]-L-lysyl-[protein] + acetyl-CoA = N(6)-[(R)-S(8)-acetyldihydrolipoyl]-L-lysyl-[protein] + CoA
- AcoA, TPP-dependent pyruvate or acetoin dehydrogenase subunit alpha (COG1071; EC 1.2.4.1): MG_RS01625 (WP_009885906.1, 358 aa)
  N(6)-[(R)-lipoyl]-L-lysyl-[protein] + pyruvate + H(+) = N(6)-[(R)-S(8)-acetyldihydrolipoyl]-L-lysyl-[protein] + CO2
Not found in this genome: PorA (COG0674), PorB (COG1013), PorG (COG1014), PorD (COG1144), PflD (COG1882), AceE (COG2609), PDC1 (COG3961)
